# Phytohormone action > brassinosteroid > perception and signal transduction > receptor complex > receptor kinase inhibitor (BKI)

Organism: Cardamine hirsuta
Source: MapMan bin assignment (PLAZA 5.0)

Genes assigned to this bin (1):
- CARHR181660

Identifier: 11.3.2.1.3
Parent bin: Phytohormone action > brassinosteroid > perception and signal transduction > receptor complex
